# Bacterial secretion system - Legionella israelensis
KEGG pathway lib03070
Organism: Legionella israelensis (Prokaryotes > Bacteria > other Gammaproteobacteria > Legionella)
Projected from a reference pathway through KEGG orthologs, so not all of it need apply to this organism.
Class: Environmental Information Processing > Membrane transport

Gram-negative bacteria secrete a wide range of proteins whose functions include biogenesis of organelles, such as pilli and flagella, nutrient acquisition, virulence, and efflux of drugs and other toxins. Six distinct secretion systems have been shown to mediate protein export through the inner and outer membranes of Gram-negative bacteria. These pathways are highly conserved throughout the Gram-negative bacterial species. In Gram-positive bacteria, secreted proteins are commonly translocated across the single membrane by the Sec pathway or the two-arginine (Tat) pathway.

## Genes
- E4T55_02940: hypothetical protein [K12340]
- E4T55_06225: TolC family protein [K12340]
- E4T55_14755: type II protein secretion LspD [K02453]
- gspF (E4T55_00060): type II secretion system protein GspF [K02455]
- gspG (E4T55_00055): type II secretion system protein GspG [K02456]
- gspG (E4T55_13160): type II secretion system protein GspG [K02456]
- gspH (E4T55_00050): type II secretion system protein GspH [K02457]
- gspI (E4T55_00045): type II secretion system protein GspI [K02458]
- gspJ (E4T55_00040): type II secretion system protein GspJ [K02459]
- E4T55_00035: general secretion pathway protein GspK [K02460]
- E4T55_02825: general secretion pathway protein GspL [K02461]
- E4T55_02830: type II secretion system protein M [K02462]
- gspE (E4T55_14750): type II secretion system protein GspE [K02454; EC 7.4.2.8]
- secD (E4T55_12650): protein translocase subunit SecD [K03072]
- secF (E4T55_12655): protein translocase subunit SecF [K03074]
- secE (E4T55_08545): preprotein translocase subunit SecE [K03073]
- secG (E4T55_05815): preprotein translocase subunit SecG [K03075]
- secY (E4T55_08710): preprotein translocase subunit SecY [K03076]
- yajC (E4T55_12645): preprotein translocase subunit YajC [K03210]
- yidC (E4T55_07400): membrane protein insertase YidC [K03217]
- secA (E4T55_00475): preprotein translocase subunit SecA [K03070; EC 7.4.2.8]
- ftsY (E4T55_05285): signal recognition particle-docking protein FtsY [K03110]
- secB (E4T55_10160): protein-export chaperone SecB [K03071]
- E4T55_09160: signal recognition particle protein [K03106; EC 3.6.5.4]
- tatA (E4T55_06130): twin-arginine translocase TatA/TatE family subunit [K03116]
- tatC (E4T55_09045): twin-arginine translocase subunit TatC [K03118]
- E4T55_05585: DotU family type IV/VI secretion system protein [K11892]
